Pectin degradation in Mycoplasmopsis fermentans PG18

Class: Glycan metabolism. Proteins placed by automatic annotation (unreviewed entries).

Sub-pathway: 2-dehydro-3-deoxy-D-gluconate from pectin
Step 4 of 5: 5-dehydro-4-deoxy-D-glucuronate isomerase (EC 5.3.1.17). Genes: kduI (MBIO_0029, C4XDS2)
  5-dehydro-4-deoxy-D-glucuronate = 3-deoxy-D-glycero-2,5-hexodiulosonate [RHEA:23896]
